Glycine cleavage in Anaerostipes hadrus BPB5

Genome GCF_001998765.1 (Clostridia); 1 of 5 orthologous groups present.

- Lpd, Dihydrolipoyl dehydrogenase (COG1249; EC 1.8.1.4): DO83_RS13800 (WP_077327194.1, 665 aa)
Not found in this genome: GcvP1 (COG0403), GcvP2 (COG1003), GcvT (COG0404), GcvH (COG0509)
